MapMan bin: Cell wall organisation > cell wall proteins > hydroxyproline-rich glycoprotein activities > extensin activities > extensin glycosylation > extensin beta-1,2-arabinosyltransferase
Species: Populus trichocarpa
Database: MapMan bin assignment (PLAZA 5.0)
Identifier: 21.4.1.3.3.2
Parent bin: Cell wall organisation > cell wall proteins > hydroxyproline-rich glycoprotein activities > extensin activities > extensin glycosylation

Genes assigned to this bin (3):
- LOC7456389 (arabinosyltransferase RRA3)
- LOC7483781 (arabinosyltransferase RRA3)
- LOC18105019 (arabinosyltransferase RRA3)
